Alanine biosynthesis III

Organism: Triticum dicoccoides
Source: Plant Reactome R-TDI-1119319; GO: alanine biosynthetic process (GO:0006523)

Inferred computationally, by protein orthology, from the curated rice pathway; names of forms and residue numbers follow that pathway's proteins.

Parent pathway: Amino acid biosynthesis

Steps:

1. Conversion of L-Cys to L-Ala
Equation: a protein L-cysteine + L-Cys => L-Ala + a protein-S-sulfanylcysteine
Compartment: mitochondrial matrix
Catalysed by: Homologues of Cysteine desulfurase, cysteine desulfurase activity (EC 2.8.1.7)
Where:
  L-Cys = L-cysteine zwitterion
  L-Ala = L-alanine zwitterion
  Homologues of Cysteine desulfurase = any of TRIDC5AG030140, LOC119308863

Members (2): LOC119308863, TRIDC5AG030140